Pyruvate fermentation in Treponema phagedenis

Class: Fermentation. Proteins placed by automatic annotation (unreviewed entries).

Sub-pathway: formate from pyruvate
Step 1 of 1: formate C-acetyltransferase (EC 2.3.1.54). Genes: pflB (TPHV1_180029, A0A0B7GRX8)
  formate + acetyl-CoA = pyruvate + CoA [RHEA:11844]
